Glutathione metabolism in Lacibacter sediminis

Class: Sulfur metabolism. Proteins placed by automatic annotation (unreviewed entries).

Member: glutathione gamma-glutamate hydrolase (EC 3.4.19.13); gamma-glutamyltransferase (EC 2.3.2.2). Genes: ggt (H4075_10560, A0A7G5XM79)
  glutathione + H2O = L-cysteinylglycine + L-glutamate [RHEA:28807]
  an N-terminal (5-L-glutamyl)-[peptide] + an alpha-amino acid = 5-L-glutamyl amino acid + an N-terminal L-alpha-aminoacyl-[peptide] [RHEA:23904]
  an S-substituted glutathione + H2O = an S-substituted L-cysteinylglycine + L-glutamate [RHEA:59468]
